XMP biosynthesis via de novo pathway in Legionella longbeachae NSW150

Class: Purine metabolism. Proteins placed by automatic annotation (unreviewed entries).

Sub-pathway: XMP from IMP
Step 1 of 1: IMP dehydrogenase (EC 1.1.1.205). Genes: guaB (LLO_2252, D3HJR1)
  IMP + NAD(+) + H2O = XMP + NADH + H(+) [RHEA:11708]
